D-ribose degradation in Liquorilactobacillus mali KCTC 3596 = DSM 20444

Class: Carbohydrate metabolism. Proteins placed by automatic annotation (unreviewed entries).

Sub-pathway: D-ribose 5-phosphate from beta-D-ribopyranose
Step 2 of 2: ribokinase (EC 2.7.1.15). Genes: rbsK (FD00_GL001949, J0KYI6)
  D-ribose + ATP = D-ribose 5-phosphate + ADP + H(+) [RHEA:13697]
